Glutamine biosynthesis in Nibribacter ruber BT10

Genome GCF_009913235.1 (Bacteroidota); 1 of 6 orthologous groups present.

- GdhA, Glutamate dehydrogenase (COG0334; EC 1.4.1.2;EC 1.4.1.4): GU926_RS12300 (WP_160692283.1, 474 aa), GU926_RS12900 (WP_160692515.1, 366 aa), GU926_RS13005 (WP_160692553.1, 408 aa), GU926_RS13070 (WP_160692577.1, 424 aa)
Not found in this genome: GlnA (COG0174), GltB1 (COG0067), GltB2 (COG0069), GltB3 (COG0070), GltD (COG0493)
